7-cyano-7-deazaguanine biosynthesis in Roseivivax isoporae LMG 25204

Class: Purine metabolism. Proteins placed by automatic annotation (unreviewed entries).

Member: 6-carboxytetrahydropterin synthase (EC 4.1.2.50). Genes: RISW2_04235 (X7F870)
  7,8-dihydroneopterin 3'-triphosphate + H2O = 6-carboxy-5,6,7,8-tetrahydropterin + triphosphate + acetaldehyde + 2 H(+) [RHEA:27966]
